Tryptophan metabolism - Spirosoma taeanense
KEGG pathway stae00380
Organism: Spirosoma taeanense (Prokaryotes > Bacteria > Bacteroidota > Spirosoma)
Genes are placed on KEGG's reference pathway by orthology. The organism may not use every step.
Only part of this genome's gene assignments is listed here.
Class: Metabolism > Amino acid metabolism

Reactions
L-Tryptophan => L-Formylkynurenine. L-Tryptophan + Oxygen <=> L-Formylkynurenine (R00678, EC 1.13.11.11). Catalysed by tryptophan 2,3-dioxygenase: HNV11_17465.
3-Hydroxy-L-kynurenine => 3-Hydroxyanthranilate. 3-Hydroxy-L-kynurenine + H2O <=> 3-Hydroxyanthranilate + L-Alanine (R02668, EC 3.7.1.3). Catalysed by kynureninase: kynU (HNV11_14230).
3-Hydroxyanthranilate => Cinnavalininate. 2 3-Hydroxyanthranilate + 4 Oxygen <=> Cinnavalininate + 2 Superoxide + 2 Hydrogen peroxide + 2 H+ (R02670, EC 1.11.1.6). Catalysed by catalase: HNV11_09085, HNV11_10290.
Indole-3-acetaldehyde => Indole-3-acetate. Indole-3-acetaldehyde + NAD+ + H2O <=> Indole-3-acetate + NADH + H+ (R02678, EC 1.2.1.3). Catalysed by aldehyde dehydrogenase (NAD+): HNV11_13980.
(Indol-3-yl)acetamide => Indole-3-acetate. (Indol-3-yl)acetamide + H2O <=> Indole-3-acetate + Ammonia (R03096, EC 3.5.1.4). Catalysed by amidase: HNV11_02160, HNV11_04340, HNV11_10460, HNV11_17515.
3-Indoleacetonitrile => Indole-3-acetate. 3-Indoleacetonitrile + 2 H2O <=> Indole-3-acetate + Ammonia (R03093, EC 3.5.5.1). Catalysed by nitrilase: HNV11_12045.
L-Formylkynurenine => Formylanthranilate. L-Formylkynurenine + H2O <=> Formylanthranilate + L-Alanine (R03936, EC 3.7.1.3). Catalysed by kynureninase: kynU.
L-Kynurenine => Anthranilate. L-Kynurenine + H2O <=> Anthranilate + L-Alanine (R00987, EC 3.7.1.3). Catalysed by kynureninase: kynU.
3-Hydroxykynurenamine => 4,8-Dihydroxyquinoline. 3-Hydroxykynurenamine + Oxygen <=> 4,8-Dihydroxyquinoline + Ammonia + Hydrogen peroxide (R04907, EC 1.4.3.4). Catalysed by monoamine oxidase: HNV11_01955, HNV11_15275.
2-Oxoadipate => Glutaryl-CoA. 2-Oxoadipate + CoA + NAD+ <=> Glutaryl-CoA + CO2 + NADH + H+ (R01933, EC 1.2.1.-). Catalysed by dihydrolipoyl dehydrogenase: lpdA (HNV11_03360), lpdA (HNV11_21285); 2-oxoglutarate dehydrogenase E2 component (dihydrolipoamide succinyltransferase): odhB (HNV11_03770), HNV11_10120.
Glutaryl-CoA => Crotonoyl-CoA. Glutaryl-CoA + Electron-transferring flavoprotein <=> Crotonoyl-CoA + Reduced electron-transferring flavoprotein + CO2 (R02488, EC 1.3.8.6). Catalysed by glutaryl-CoA dehydrogenase: HNV11_12250.
Crotonoyl-CoA => (S)-3-Hydroxybutanoyl-CoA. (S)-3-Hydroxybutanoyl-CoA <=> Crotonoyl-CoA + H2O (R03026, EC 4.2.1.17). Catalysed by 3-hydroxyacyl-CoA dehydrogenase / enoyl-CoA hydratase / 3-hydroxybutyryl-CoA epimerase: HNV11_01970.
(S)-3-Hydroxybutanoyl-CoA => Acetoacetyl-CoA. (S)-3-Hydroxybutanoyl-CoA + NAD+ <=> Acetoacetyl-CoA + NADH + H+ (R01975, EC 1.1.1.35). Catalysed by 3-hydroxyacyl-CoA dehydrogenase / enoyl-CoA hydratase / 3-hydroxybutyryl-CoA epimerase: HNV11_01970.
Acetoacetyl-CoA => Acetyl-CoA. 2 Acetyl-CoA <=> CoA + Acetoacetyl-CoA (R00238, EC 2.3.1.9). Catalysed by acetyl-CoA C-acetyltransferase: HNV11_01965, HNV11_16000.
5-Hydroxykynurenamine => 4,6-Dihydroxyquinoline. 5-Hydroxykynurenamine + H2O + Oxygen <=> 4,6-Dihydroxyquinoline + Ammonia + Hydrogen peroxide + H2O (R04908, EC 1.4.3.4). Catalysed by monoamine oxidase: HNV11_01955, HNV11_15275.
Serotonin => 5-Hydroxyindoleacetaldehyde. Serotonin + H2O + Oxygen <=> 5-Hydroxyindoleacetaldehyde + Ammonia + Hydrogen peroxide (R02908, EC 1.4.3.4). Catalysed by monoamine oxidase: HNV11_01955, HNV11_15275.
5-Hydroxyindoleacetaldehyde => 5-Hydroxyindoleacetate. 5-Hydroxyindoleacetaldehyde + NAD+ + H2O <=> 5-Hydroxyindoleacetate + H+ + NADH (R04903, EC 1.2.1.3). Catalysed by aldehyde dehydrogenase (NAD+): HNV11_13980.
Tryptamine => Indole-3-acetaldehyde. Tryptamine + H2O + Oxygen <=> Indole-3-acetaldehyde + Ammonia + Hydrogen peroxide (R02173, EC 1.4.3.4). Catalysed by monoamine oxidase: HNV11_01955, HNV11_15275.
